One subsystem of Lactobacillus plantarum subsp. argentoratensis DSM 16365 (Tjmoutinho/Lactobacillus), a genome-scale metabolic model of Lactiplantibacillus argentoratensis DSM 16365: 3 reactions and 3 genes.
The model file names no subsystems; reactions are grouped by the subsystem or pathway that their identifiers have in BiGG, VMH, KEGG or MetaCyc, so a group may be only a fragment of its pathway.

1. CTP:ethanolamine-phosphate cytidylyltransferase, EC 2.7.7.14
   CTP + Ciliatine <-> PPi + H+ + CMPciliatine  (cytosol)
   Genes: 1423831_._3_._peg_._1016

2. (2-Aminoethyl)phosphonate:pyruvate aminotransferase, EC 2.6.1.37
   Pyruvate + Ciliatine <-> L-Alanine + Phosphonoacetaldehyde  (cytosol)
   Genes: 1423831_._3_._peg_._2666

3. 2-Phosphonoacetaldehyde phosphonohydrolase, EC 3.11.1.1
   H2O + Phosphonoacetaldehyde -> Phosphate + H+ + Acetaldehyde  (cytosol)
   Genes: 1423831_._3_._peg_._2665

Genes: 1423831_._3_._peg_._1016, 1423831_._3_._peg_._2665, 1423831_._3_._peg_._2666

Subsystem: Phosphonate and phosphinate metabolism